# 676731848 targets

Organism: Sisymbrium irio
Source: PlantRegMap
Method: promoter scan with the factor's binding motif, no further support

Genes with the motif in their promoter (2400):
676695156, 676695210, 676695212, 676695214, 676695232, 676695244, 676695262, 676695318, 676695328, 676695332, 676695358, 676695380, 676695394, 676695416, 676695424, 676695480, 676695488, 676695530, 676695538, 676695576, 676695578, 676695640, 676695654, 676695664, 676695666,
676695672, 676695684, 676695692, 676695698, 676695728, 676695732, 676695754, 676695758, 676695782, 676695786, 676695794, 676695798, 676695800, 676695816, 676695824, 676695836, 676695850, 676695878, 676695888, 676695902, 676695914, 676695928, 676695932, 676695960, 676695964,
676695966, 676695968, 676696000, 676696004, 676696010, 676696034, 676696038, 676696042, 676696046, 676696060, 676696080, 676696090, 676696124, 676696132, 676696136, 676696144, 676696148, 676696164, 676696166, 676696168, 676696172, 676696192, 676696210, 676696244, 676696270,
676696282, 676696286, 676696292, 676696302, 676696312, 676696322, 676696338, 676696340, 676696354, 676696356, 676696358, 676696396, 676696434, 676696450, 676696480, 676696520, 676696570, 676696572, 676696576, 676696622, 676696630, 676696632, 676696662, 676696686, 676696690,
676696698, 676696766, 676696804, 676696812, 676696820, 676696860, 676696862, 676696962, 676696978, 676696980, 676696996, 676697020, 676697068, 676697114, 676697124, 676697194, 676697254, 676697284, 676697332, 676697362, 676697384, 676697396, 676697406, 676697414, 676697474,
676697478, 676697486, 676697518, 676697534, 676697536, 676697606, 676697622, 676697646, 676697678, 676697736, 676697750, 676697778, 676697808, 676697816, 676697934, 676697962, 676697994, 676698014, 676698024, 676698026, 676698104, 676698184, 676698228, 676698334, 676698340,
676698352, 676698392, 676698436, 676698448, 676698462, 676698476, 676698508, 676698558, 676698792, 676698854, 676698982, 676699038, 676699058, 676699060, 676699122, 676699136, 676699158, 676699220, 676699224, 676699276, 676699304, 676699346, 676699374, 676699394, 676699430,
676699464, 676699484, 676699494, 676699604, 676699634, 676699728, 676699760, 676699784, 676699796, 676699804, 676699812, 676699820, 676699824, 676699906, 676699924, 676699934, 676699978, 676700100, 676700148, 676700152, 676700180, 676700192, 676700234, 676700292, 676700294,
676700312, 676700326, 676700370, 676700372, 676700436, 676700466, 676700470, 676700478, 676700522, 676700530, 676700562, 676700594, 676700688, 676700738, 676700770, 676700810, 676700900, 676700948, 676701080, 676701130, 676701144, 676701146, 676701150, 676701188, 676701248,
676701282, 676701430, 676701592, 676701610, 676701622, 676701656, 676701702, 676701706, 676701716, 676701752, 676701766, 676701768, 676701778, 676701804, 676701884, 676701894, 676701920, 676701962, 676701978, 676701998, 676702022, 676702128, 676702192, 676702244, 676702302,
676702326, 676702342, 676702344, 676702394, 676702438, 676702456, 676702478, 676702488, 676702540, 676702570, 676702584, 676702696, 676702794, 676702804, 676702814, 676702840, 676702890, 676702924, 676702950, 676702956, 676702962, 676703012, 676703040, 676703154, 676703210,
676703212, 676703240, 676703248, 676703294, 676703302, 676703336, 676703396, 676703490, 676703518, 676703566, 676703628, 676703722, 676703728, 676703740, 676703764, 676703768, 676703822, 676703840, 676703844, 676703846, 676703898, 676703902, 676703944, 676703966, 676703996,
676704004, 676704024, 676704046, 676704070, 676704084, 676704124, 676704284, 676704286, 676704326, 676704386, 676704516, 676704570, 676704588, 676704602, 676704610, 676704626, 676704628, 676704636, 676704648, 676704670, 676704694, 676704718, 676704824, 676704836, 676704846,
676704868, 676704912, 676705030, 676705042, 676705060, 676705112, 676705142, 676705152, 676705154, 676705202, 676705212, 676705258, 676705310, 676705324, 676705422, 676705446, 676705530, 676705534, 676705572, 676705618, 676705628, 676705640, 676705652, 676705666, 676705672,
676705704, 676705730, 676705760, 676705766, 676705786, 676705814, 676705816, 676705832, 676705890, 676705898, 676705918, 676705928, 676705970, 676706002, 676706022, 676706046, 676706048, 676706106, 676706160, 676706184, 676706226, 676706244, 676706258, 676706276, 676706306,
676706318, 676706332, 676706340, 676706368, 676706370, 676706398, 676706450, 676706476, 676706482, 676706496, 676706534, 676706568, 676706578, 676706580, 676706604, 676706612, 676706614, 676706688, 676706698, 676706714, 676706778, 676706822, 676706872, 676706882, 676706912,
676706924, 676706928, 676706984, 676706990, 676706998, 676707008, 676707014, 676707034, 676707112, 676707114, 676707116, 676707118, 676707172, 676707182, 676707262, 676707266, 676707282, 676707316, 676707404, 676707408, 676707424, 676707480, 676707482, 676707502, 676707508,
676707536, 676707562, 676707580, 676707598, 676707630, 676707654, 676707668, 676707674, 676707700, 676707710, 676707732, 676707752, 676707814, 676707834, 676707902, 676707946, 676708006, 676708008, 676708034, 676708102, 676708110, 676708120, 676708172, 676708212, 676708380,
676708426, 676708604, 676708614, 676708636, 676708710, 676708730, 676708796, 676708810, 676708836, 676708850, 676708946, 676709000, 676709046, 676709154, 676709216, 676709246, 676709270, 676709322, 676709326, 676709370, 676709442, 676709458, 676709554, 676709618, 676709750,
676709802, 676709806, 676709960, 676709964, 676710124, 676710126, 676710146, 676710154, 676710158, 676710170, 676710186, 676710192, 676710214, 676710216, 676710226, 676710232, 676710258, 676710264, 676710312, 676710370, 676710478, 676710634, 676710732, 676710764, 676710812,
676710818, 676710832, 676710836, 676710848, 676710882, 676710932, 676711016, 676711024, 676711066, 676711110, 676711272, 676711286, 676711344, 676711360, 676711404, 676711424, 676711430, 676711440, 676711560, 676711570, 676711622, 676711638, 676711640, 676711664, 676711672,
676711690, 676711744, 676711794, 676711870, 676711906, 676711910, 676711942, 676711964, 676711966, 676712018, 676712084, 676712164, 676712186, 676712254, 676712288, 676712306, 676712320, 676712356, 676712432, 676712438, 676712470, 676712506, 676712518, 676712532, 676712598,
676712612, 676712646, 676712680, 676712728, 676712826, 676712836, 676712922, 676713088, 676713092, 676713128, 676713156, 676713332, 676713336, 676713446, 676713490, 676713598, 676713616, 676713664, 676713688, 676713700, 676713730, 676713738, 676713744, 676713780, 676713828,
676713886, 676713922, 676713926, 676714012, 676714050, 676714142, 676714178, 676714222, 676714530, 676714662, 676714704, 676714722, 676714742, 676714790, 676714838, 676714846, 676714952, 676715066, 676715114, 676715122, 676715124, 676715204, 676715230, 676715244, 676715266,
676715334, 676715396, 676715406, 676715436, 676715468, 676715516, 676715556, 676715570, 676715606, 676715608, 676715610, 676715660, 676715688, 676715722, 676715752, 676715790, 676715944, 676715950, 676716050, 676716060, 676716120, 676716192, 676716250, 676716330, 676716348,
676716392, 676716394, 676716480, 676716534, 676716578, 676716634, 676716702, 676716742, 676716806, 676716820, 676716822, 676716826, 676716880, 676716904, 676716954, 676716960, 676716976, 676717012, 676717038, 676717102, 676717144, 676717182, 676717280, 676717314, 676717324,
676717364, 676717412, 676717436, 676717474, 676717508, 676717520, 676717532, 676717534, 676717554, 676717566, 676717570, 676717626, 676717636, 676717658, 676717686, 676717704, 676717808, 676717828, 676717834, 676717938, 676718052, 676718138, 676718164, 676718166, 676718258,
676718288, 676718322, 676718396, 676718450, 676718654, 676718730, 676718830, 676718832, 676718870, 676718912, 676718950, 676718978, 676718988, 676718994, 676719104, 676719122, 676719190, 676719240, 676719294, 676719314, 676719322, 676719368, 676719380, 676719420, 676719456,
676719584, 676719704, 676719706, 676719740, 676719810, 676719846, 676719906, 676719908, 676719952, 676719968, 676719978, 676719998, 676720030, 676720052, 676720090, 676720238, 676720248, 676720290, 676720306, 676720308, 676720346, 676720358, 676720374, 676720382, 676720386,
676720522, 676720660, 676720716, 676720738, 676720764, 676720858, 676720866, 676720894, 676720930, 676721202, 676721206, 676721420, 676721492, 676721500, 676721502, 676721520, 676721524, 676721530, 676721562, 676721574, 676721604, 676721660, 676721666, 676721692, 676721718,
676722020, 676722152, 676722276, 676722302, 676722310, 676722330, 676722398, 676722426, 676722608, 676722704, 676722714, 676722722, 676722780, 676722834, 676722850, 676722876, 676722884, 676722984, 676722990, 676722992, 676723122, 676723228, 676723232, 676723300, 676723336,
676723610, 676723618, 676723660, 676723730, 676723734, 676723754, 676723804, 676723838, 676723936, 676723948, 676724058, 676724068, 676724112, 676724114, 676724218, 676724220, 676724232, 676724250, 676724406, 676724414, 676724420, 676724534, 676724612, 676724646, 676724658,
676724732, 676724740, 676724830, 676724878, 676724880, 676725104, 676725126, 676725130, 676725196, 676725198, 676725202, 676725228, 676725256, 676725296, 676725402, 676725502, 676725508, 676725560, 676725662, 676725702, 676725782, 676725788, 676725804, 676725880, 676725882,
676725884, 676725938, 676725966, 676726002, 676726008, 676726246, 676726252, 676726264, 676726268, 676726314, 676726354, 676726376, 676726420, 676726432, 676726442, 676726480, 676726570, 676726614, 676726630, 676726642, 676726664, 676726674, 676726704, 676726800, 676726836,
676726868, 676726902, 676727010, 676727026, 676727070, 676727168, 676727216, 676727336, 676727400, 676727420, 676727476, 676727512, 676727550, 676727558, 676727602, 676727720, 676727796, 676727800, 676727826, 676727908, 676727926, 676727954, 676728052, 676728082, 676728148,
676728156, 676728164, 676728210, 676728218, 676728254, 676728290, 676728312, 676728388, 676728402, 676728502, 676728582, 676728614, 676728854, 676728856, 676728988, 676729128, 676729210, 676729248, 676729250, 676729292, 676729330, 676729334, 676729508, 676729548, 676729560,
676729600, 676729720, 676729856, 676729870, 676729888, 676729896, 676729898, 676729916, 676729928, 676729932, 676729956, 676729992, 676729996, 676730006, 676730008, 676730022, 676730048, 676730066, 676730228, 676730250, 676730254, 676730282, 676730290, 676730328, 676730342,
676730374, 676730388, 676730426, 676730438, 676730448, 676730552, 676730602, 676730698, 676730774, 676730820, 676730878, 676730880, 676731006, 676731012, 676731058, 676731162, 676731268, 676731276, 676731326, 676731402, 676731436, 676731474, 676731540, 676731548, 676731550,
676731578, 676731588, 676731612, 676731690, 676731708, 676731722, 676731852, 676731854, 676731864, 676731880, 676731896, 676731900, 676731902, 676731942, 676731976, 676731982, 676731986, 676731996, 676732036, 676732044, 676732046, 676732050, 676732058, 676732068, 676732186,
676732284, 676732426, 676732502, 676732506, 676732664, 676732748, 676732894, 676732906, 676732924, 676732928, 676732976, 676733058, 676733066, 676733170, 676733222, 676733280, 676733286, 676733288, 676733358, 676733460, 676733638, 676733772, 676733782, 676733842, 676733914,
676733972, 676734058, 676734066, 676734090, 676734166, 676734226, 676734248, 676734284, 676734314, 676734330, 676734354, 676734422, 676734450, 676734452, 676734460, 676734488, 676734496, 676734534, 676734552, 676734570, 676734574, 676734616, 676734668, 676734806, 676734970,
676734972, 676734998, 676735024, 676735036, 676735144, 676735170, 676735188, 676735240, 676735300, 676735342, 676735346, 676735354, 676735356, 676735380, 676735420, 676735454, 676735496, 676735516, 676735558, 676735578, 676735630, 676735654, 676735680, 676735742, 676735746,
676735752, 676735802, 676735834, 676735876, 676735912, 676736044, 676736102, 676736174, 676736228, 676736282, 676736302, 676736306, 676736384, 676736436, 676736450, 676736598, 676736622, 676736638, 676736666, 676736678, 676736680, 676736694, 676736774, 676736806, 676736874,
676736890, 676736898, 676736942, 676736946, 676736978, 676736990, 676736994, 676737002, 676737050, 676737064, 676737096, 676737402, 676737438, 676737486, 676737522, 676737566, 676737574, 676737602, 676737644, 676737646, 676737842, 676737850, 676737890, 676737910, 676737972,
676737982, 676738008, 676738020, 676738134, 676738182, 676738260, 676738278, 676738354, 676738418, 676738532, 676738570, 676738628, 676738686, 676738688, 676738716, 676738734, 676738738, 676738756, 676738784, 676738836, 676738850, 676738886, 676738890, 676738894, 676738940,
676738960, 676738980, 676738982, 676739018, 676739030, 676739056, 676739058, 676739102, 676739110, 676739174, 676739190, 676739248, 676739262, 676739384, 676739508, 676739608, 676739622, 676739762, 676739828, 676739830, 676739862, 676740032, 676740042, 676740066, 676740078,
676740092, 676740120, 676740140, 676740146, 676740180, 676740182, 676740204, 676740234, 676740274, 676740286, 676740636, 676740716, 676740726, 676740784, 676740790, 676740820, 676740840, 676740850, 676740860, 676740956, 676741032, 676741034, 676741086, 676741174, 676741178,
676741186, 676741220, 676741260, 676741358, 676741504, 676741604, 676741608, 676741660, 676741664, 676741744, 676741838, 676741840, 676741964, 676742066, 676742090, 676742160, 676742290, 676742316, 676742320, 676742464, 676742476, 676742486, 676742506, 676742526, 676742528,
676742576, 676742594, 676742674, 676742702, 676742764, 676742814, 676742816, 676742832, 676742934, 676742940, 676742970, 676743042, 676743050, 676743060, 676743110, 676743148, 676743162, 676743168, 676743344, 676743362, 676743442, 676743488, 676743496, 676743582, 676743652,
676743670, 676743706, 676743752, 676743828, 676743942, 676744016, 676744058, 676744092, 676744172, 676744174, 676744264, 676744302, 676744410, 676744446, 676744540, 676744692, 676744746, 676744794, 676744820, 676744882, 676744946, 676744968, 676744990, 676744994, 676745016,
676745028, 676745112, 676745118, 676745210, 676745224, 676745266, 676745272, 676745544, 676745618, 676745670, 676745672, 676745698, 676745702, 676745772, 676745856, 676746030, 676746032, 676746058, 676746116, 676746120, 676746204, 676746208, 676746334, 676746456, 676746500,
676746558, 676746596, 676746688, 676746790, 676746824, 676746826, 676746860, 676746882, 676746904, 676746908, 676746934, 676747026, 676747060, 676747062, 676747146, 676747162, 676747188, 676747214, 676747240, 676747246, 676747264, 676747280, 676747312, 676747344, 676747494,
676747516, 676747636, 676747646, 676747698, 676747728, 676747738, 676747760, 676747808, 676747838, 676747924, 676747938, 676748018, 676748026, 676748046, 676748086, 676748126, 676748170, 676748216, 676748220, 676748258, 676748272, 676748282, 676748346, 676748360, 676748414,
676748492, 676748504, 676748506, 676748524, 676748666, 676748798, 676748824, 676748898, 676748918, 676748922, 676748942, 676748960, 676748964, 676748986, 676748998, 676749018, 676749020, 676749026, 676749042, 676749074, 676749104, 676749108, 676749142, 676749188, 676749226,
676749264, 676749296, 676749298, 676749302, 676749316, 676749340, 676749400, 676749448, 676749450, 676749452, 676749462, 676749480, 676749572, 676749574, 676749630, 676749686, 676749688, 676749714, 676749742, 676749774, 676749862, 676749958, 676749978, 676749988, 676750070,
676750114, 676750172, 676750348, 676750366, 676750382, 676750430, 676750590, 676750730, 676750828, 676750874, 676750876, 676750896, 676750916, 676750936, 676750946, 676750980, 676750996, 676751002, 676751104, 676751180, 676751182, 676751188, 676751274, 676751390, 676751396,
676751504, 676751546, 676751574, 676751576, 676751624, 676751698, 676751750, 676751792, 676751884, 676751978, 676752168, 676752176, 676752332, 676752398, 676752430, 676752484, 676752648, 676752666, 676752670, 676752694, 676752764, 676752782, 676752820, 676752844, 676752858,
676752860, 676752890, 676752920, 676752958, 676752970, 676752988, 676753018, 676753032, 676753040, 676753044, 676753072, 676753116, 676753122, 676753236, 676753262, 676753288, 676753412, 676753456, 676753480, 676753494, 676753544, 676753564, 676753598, 676753600, 676753626,
676753640, 676753690, 676753804, 676753830, 676753844, 676753890, 676753942, 676753982, 676754028, 676754138, 676754144, 676754170, 676754304, 676754312, 676754328, 676754450, 676754460, 676754462, 676754584, 676754618, 676754636, 676754638, 676754726, 676754742, 676754814,
676754880, 676754890, 676754892, 676754912, 676754976, 676755004, 676755074, 676755236, 676755320, 676755354, 676755428, 676755462, 676755502, 676755530, 676755532, 676755572, 676755630, 676755652, 676755654, 676755816, 676755842, 676755844, 676755846, 676755858, 676755896,
676756056, 676756060, 676756092, 676756212, 676756230, 676756264, 676756284, 676756324, 676756430, 676756460, 676756510, 676756554, 676756590, 676756626, 676756668, 676756740, 676756754, 676756902, 676756928, 676756930, 676756938, 676757060, 676757152, 676757158, 676757282,
676757348, 676757370, 676757380, 676757416, 676757538, 676757552, 676757566, 676757574, 676757642, 676757652, 676757658, 676757676, 676757710, 676757794, 676757808, 676757920, 676757932, 676757936, 676757946, 676758040, 676758086, 676758090, 676758148, 676758186, 676758254,
676758264, 676758290, 676758312, 676758324, 676758334, 676758340, 676758370, 676758444, 676758548, 676758612, 676758630, 676758672, 676758680, 676758722, 676758732, 676758756, 676758790, 676758900, 676758936, 676758966, 676758978, 676758986, 676759160, 676759194, 676759220,
676759254, 676759388, 676759456, 676759528, 676759564, 676759578, 676759592, 676759630, 676759676, 676759682, 676759740, 676759796, 676759818, 676759970, 676760052, 676760134, 676760144, 676760158, 676760230, 676760270, 676760290, 676760400, 676760468, 676760476, 676760500,
676760508, 676760520, 676760552, 676760604, 676760642, 676760710, 676760752, 676760794, 676760842, 676760898, 676760956, 676761094, 676761102, 676761104, 676761248, 676761302, 676761304, 676761324, 676761376, 676761378, 676761384, 676761544, 676761560, 676761618, 676761626,
676761636, 676761642, 676761682, 676761766, 676761832, 676761844, 676761846, 676761876, 676761902, 676762024, 676762042, 676762094, 676762146, 676762238, 676762272, 676762416, 676762514, 676762564, 676762690, 676762760, 676762790, 676762796, 676762870, 676762908, 676762980,
676763048, 676763152, 676763154, 676763210, 676763212, 676763290, 676763320, 676763374, 676763392, 676763404, 676763526, 676763542, 676763566, 676763608, 676763636, 676763698, 676763732, 676763764, 676763798, 676763806, 676763838, 676763964, 676763990, 676763994, 676764042,
676764070, 676764114, 676764206, 676764234, 676764238, 676764306, 676764310, 676764312, 676764320, 676764324, 676764394, 676764462, 676764556, 676764670, 676764672, 676764676, 676764724, 676764848, 676765096, 676765164, 676765182, 676765276, 676765294, 676765306, 676765334,
676765356, 676765378, 676765380, 676765406, 676765408, 676765436, 676765454, 676765488, 676765510, 676765528, 676765566, 676765588, 676765592, 676765610, 676765616, 676765632, 676765662, 676765678, 676765784, 676765828, 676765854, 676765858, 676765882, 676765888, 676766050,
676766070, 676766072, 676766098, 676766300, 676766436, 676766472, 676766502, 676766520, 676766522, 676766532, 676766600, 676766650, 676766724, 676766730, 676766750, 676766786, 676766854, 676766924, 676766960, 676766962, 676767046, 676767148, 676767160, 676767164, 676767288,
676767394, 676767398, 676767514, 676767592, 676767706, 676767720, 676767732, 676767758, 676767772, 676767792, 676767836, 676767890, 676767896, 676767906, 676767948, 676768006, 676768078, 676768156, 676768214, 676768308, 676768316, 676768384, 676768402, 676768434, 676768456,
676768500, 676768510, 676768532, 676768560, 676768596, 676768638, 676768658, 676768666, 676768674, 676768680, 676768722, 676768728, 676768762, 676768768, 676768850, 676768912, 676768916, 676768940, 676768962, 676769080, 676769164, 676769212, 676769226, 676769320, 676769378,
676769390, 676769394, 676769396, 676769426, 676769492, 676769562, 676769604, 676769632, 676769638, 676769642, 676769670, 676769676, 676769818, 676769820, 676769942, 676769970, 676770102, 676770112, 676770192, 676770206, 676770262, 676770270, 676770274, 676770288, 676770306,
676770404, 676770466, 676770472, 676770478, 676770512, 676770516, 676770522, 676770534, 676770538, 676770550, 676770686, 676770758, 676770802, 676770822, 676770838, 676770862, 676770874, 676770918, 676770970, 676771076, 676771138, 676771166, 676771170, 676771228, 676771260,
676771300, 676771402, 676771520, 676771644, 676771664, 676771682, 676771702, 676771706, 676771752, 676771778, 676771850, 676771864, 676771872, 676771878, 676771904, 676771920, 676771954, 676771960, 676771974, 676771976, 676772010, 676772022, 676772036, 676772066, 676772136,
676772172, 676772176, 676772184, 676772190, 676772266, 676772300, 676772324, 676772336, 676772366, 676772402, 676772458, 676772474, 676772488, 676772540, 676772562, 676772564, 676772582, 676772588, 676772618, 676772638, 676772640, 676772642, 676772686, 676772874, 676773084,
676773086, 676773092, 676773128, 676773214, 676773338, 676773388, 676773484, 676773492, 676773544, 676773578, 676773580, 676773612, 676773632, 676773730, 676773766, 676773780, 676773802, 676773876, 676773926, 676774022, 676774046, 676774108, 676774174, 676774178, 676774326,
676774334, 676774348, 676774468, 676774478, 676774500, 676774508, 676774520, 676774576, 676774646, 676774664, 676774752, 676774770, 676774808, 676774860, 676774866, 676774892, 676774960, 676775044, 676775054, 676775214, 676775360, 676775416, 676775488, 676775504, 676775536,
676775584, 676775596, 676775674, 676775688, 676775714, 676775744, 676775752, 676775810, 676775820, 676775848, 676775850, 676775896, 676776066, 676776292, 676776356, 676776374, 676776388, 676776404, 676776408, 676776428, 676776498, 676776542, 676776550, 676776588, 676776696,
676776704, 676776708, 676776728, 676776818, 676776872, 676777006, 676777050, 676777054, 676777146, 676777254, 676777294, 676777298, 676777310, 676777314, 676777392, 676777452, 676777454, 676777470, 676777528, 676777568, 676777586, 676777626, 676777630, 676777672, 676777702,
676777744, 676777806, 676777828, 676777870, 676777996, 676778028, 676778034, 676778078, 676778118, 676778148, 676778150, 676778166, 676778176, 676778198, 676778214, 676778216, 676778226, 676778240, 676778258, 676778268, 676778312, 676778328, 676778348, 676778542, 676778566,
676778620, 676778638, 676778654, 676778684, 676778708, 676778736, 676778750, 676778796, 676778816, 676778822, 676778824, 676778850, 676778898, 676779036, 676779090, 676779114, 676779124, 676779140, 676779158, 676779202, 676779264, 676779272, 676779368, 676779432, 676779454,
676779456, 676779508, 676779524, 676779552, 676779554, 676779560, 676779568, 676779594, 676779598, 676779604, 676779612, 676779648, 676779650, 676779680, 676779696, 676779810, 676779964, 676779990, 676780138, 676780154, 676780158, 676780256, 676780292, 676780358, 676780382,
676780474, 676780518, 676780724, 676780806, 676780832, 676780950, 676780958, 676781006, 676781020, 676781026, 676781038, 676781108, 676781126, 676781144, 676781162, 676781164, 676781204, 676781216, 676781240, 676781290, 676781342, 676781462, 676781526, 676781748, 676781834,
676781840, 676781884, 676782062, 676782068, 676782070, 676782120, 676782150, 676782186, 676782210, 676782224, 676782300, 676782342, 676782370, 676782436, 676782440, 676782462, 676782488, 676782520, 676782584, 676782596, 676782612, 676782656, 676782658, 676782704, 676782752,
676782858, 676782886, 676782918, 676782924, 676782934, 676782950, 676782952, 676782970, 676783124, 676783162, 676783210, 676783220, 676783268, 676783302, 676783342, 676783352, 676783368, 676783430, 676783434, 676783460, 676783536, 676783550, 676783620, 676783658, 676783662,
676783692, 676783724, 676783800, 676783896, 676783936, 676783972, 676783974, 676784004, 676784020, 676784068, 676784178, 676784180, 676784200, 676784224, 676784236, 676784240, 676784272, 676784334, 676784352, 676784396, 676784440, 676784634, 676784670, 676784674, 676784740,
676784862, 676784866, 676784900, 676784912, 676784928, 676784990, 676785086, 676785152, 676785186, 676785200, 676785202, 676785204, 676785412, 676785450, 676785482, 676785528, 676785530, 676785584, 676785758, 676785780, 676785786, 676785798, 676785834, 676785852, 676785858,
676785866, 676785868, 676785872, 676785906, 676785916, 676785952, 676786022, 676786086, 676786112, 676786162, 676786206, 676786226, 676786298, 676786300, 676786330, 676786332, 676786336, 676786338, 676786438, 676786502, 676786534, 676786638, 676786732, 676786786, 676786788,
676786794, 676786800, 676786898, 676786900, 676786906, 676786918, 676787126, 676787198, 676787316, 676787400, 676787504, 676787520, 676787540, 676787548, 676787574, 676787604, 676787608, 676787614, 676787652, 676787682, 676787746, 676787764, 676787800, 676787806, 676787822,
676788012, 676788020, 676788060, 676788090, 676788168, 676788174, 676788248, 676788282, 676788284, 676788302, 676788366, 676788370, 676788386, 676788448, 676788506, 676788514, 676788548, 676788566, 676788576, 676788744, 676788768, 676789070, 676789090, 676789266, 676789276,
676789348, 676789568, 676789616, 676789666, 676789706, 676789750, 676789806, 676789816, 676789920, 676789950, 676789952, 676789992, 676790036, 676790066, 676790084, 676790176, 676790260, 676790336, 676790354, 676790378, 676790382, 676790402, 676790474, 676790768, 676790808,
676790810, 676790902, 676790930, 676790932, 676791072, 676791298, 676791354, 676791390, 676791530, 676791532, 676791558, 676791632, 676791662, 676791702, 676791706, 676791728, 676791796, 676791830, 676791838, 676791866, 676791892, 676791896, 676791938, 676791940, 676792020,
676792048, 676792098, 676792114, 676792198, 676792276, 676792282, 676792320, 676792406, 676792484, 676792494, 676792606, 676792608, 676792632, 676792694, 676792734, 676792764, 676792784, 676792786, 676792828, 676792842, 676792852, 676792876, 676792890, 676793058, 676793092,
676793104, 676793106, 676793168, 676793254, 676793260, 676793264, 676793318, 676793328, 676793336, 676793418, 676793496, 676793518, 676793562, 676793568, 676793620, 676793704, 676793736, 676793740, 676793850, 676794076, 676794122, 676794126, 676794144, 676794322, 676794344,
676794356, 676794378, 676794488, 676794490, 676794516, 676794534, 676794560, 676794598, 676794600, 676794608, 676794620, 676794622, 676794664, 676794670, 676794682, 676794684, 676794722, 676794724, 676794728, 676794740, 676794754, 676794826, 676794908, 676795000, 676795044
